One subsystem of EMBL GEMs Halocynthiibacter arcticus PAMC 20958, a genome-scale metabolic model of Halocynthiibacter arcticus PAMC 20958: 29 reactions and 35 genes.
The model file names no subsystems; reactions are grouped by the subsystem or pathway that their identifiers have in BiGG, VMH, KEGG or MetaCyc, so a group may be only a fragment of its pathway.

1. Acetylornithine deacetylase, EC 3.5.1.16
   N2-Acetyl-L-ornithine + H2O => Acetate + Ornithine  (cytosol)
   Genes: WP_039002553.1

2. Ornithine carbamoyltransferase, EC 2.1.3.3
   Carbamoyl phosphate + Ornithine <=> L-Citrulline + H+ + Phosphate  (cytosol)
   Genes: WP_039001719.1 or WP_039002726.1

3. Argininosuccinate synthase, EC 6.3.4.5
   L-Aspartate + ATP + L-Citrulline => AMP + N(omega)-(L-Arginino)succinate + H+ + Diphosphate  (cytosol)
   Genes: WP_039002854.1

4. Argininosuccinate lyase, EC 4.3.2.1
   N(omega)-(L-Arginino)succinate <=> L-Arginine + Fumarate  (cytosol)
   Genes: WP_039001848.1 or WP_039003639.1

5. Arginine decarboxylase, EC 4.1.1.19
   L-Arginine + H+ => Agmatine + CO2  (cytosol)
   Genes: WP_039001563.1 or WP_039002943.1 or WP_039004608.1

6. Agmatinase, EC 3.5.3.11
   Agmatine + H2O => Putrescine + Urea  (cytosol)
   Genes: WP_039002908.1

7. Putrescine Transaminase, EC 2.6.1.82
   2-Oxoglutarate + Putrescine => 4-Aminobutanal + L-Glutamate  (cytosol)

8. Aminobutyraldehyde dehydrogenase, EC 1.2.1.3
   4-Aminobutanal + H2O + Nicotinamide adenine dinucleotide => 4-Aminobutanoate + 2 H+ + Nicotinamide adenine dinucleotide - reduced  (cytosol)
   Genes: WP_039000938.1 or WP_039001971.1

9. 4-aminobutyrate transaminase, EC 2.6.1.19
   4-Aminobutanoate + 2-Oxoglutarate => L-Glutamate + Succinic semialdehyde  (cytosol)
   Genes: WP_038999968.1 or WP_039002653.1 or WP_052274754.1

10. N-acetylglutamate synthase, EC 2.3.1.1
   Acetyl-CoA + L-Glutamate => N-Acetyl-L-glutamate + Coenzyme A + H+  (cytosol)

11. Acetylglutamate kinase, EC 2.7.2.8
   N-Acetyl-L-glutamate + ATP => N-Acetyl-L-glutamyl 5-phosphate + ADP  (cytosol)
   Genes: WP_039004045.1

12. N-acetyl-g-glutamyl-phosphate reductase, EC 1.2.1.38
   N-Acetyl-L-glutamate 5-semialdehyde + Nicotinamide adenine dinucleotide phosphate + Phosphate <=> N-Acetyl-L-glutamyl 5-phosphate + H+ + Nicotinamide adenine dinucleotide phosphate - reduced  (cytosol)

13. Acetylornithine transaminase, EC 2.6.1.11
   N2-Acetyl-L-ornithine + 2-Oxoglutarate <=> N-Acetyl-L-glutamate 5-semialdehyde + L-Glutamate  (cytosol)
   Genes: WP_039002727.1

14. N-acetylornithine deacetylase
   N-Acetyl-L-glutamate 5-semialdehyde + H2O => Acetate + L-Glutamate 5-semialdehyde  (cytosol)
   Genes: WP_039002553.1

15. L-glutamate 5-semialdehyde dehydratase (spontaneous)
   L-Glutamate 5-semialdehyde => 1-Pyrroline-5-carboxylate + H+ + H2O  (cytosol)
   Genes: none (spontaneous)

16. 1-pyrroline-5-carboxylate dehydrogenase, EC 1.5.1.12
   1-Pyrroline-5-carboxylate + 2 H2O + Nicotinamide adenine dinucleotide => L-Glutamate + H+ + Nicotinamide adenine dinucleotide - reduced  (cytosol)
   Genes: WP_039004635.1

17. Glutamate 5-kinase, EC 2.7.2.11
   ATP + L-Glutamate => ADP + L-Glutamate 5-phosphate  (cytosol)
   Genes: WP_039003646.1 or WP_052274638.1

18. Glutamate-5-semialdehyde dehydrogenase, EC 1.2.1.41
   L-Glutamate 5-phosphate + H+ + Nicotinamide adenine dinucleotide phosphate - reduced => L-Glutamate 5-semialdehyde + Nicotinamide adenine dinucleotide phosphate + Phosphate  (cytosol)
   Genes: WP_039000636.1 or WP_039003665.1

19. Pyrroline-5-carboxylate reductase, EC 1.5.1.2
   1-Pyrroline-5-carboxylate + 2 H+ + Nicotinamide adenine dinucleotide phosphate - reduced => Nicotinamide adenine dinucleotide phosphate + L-Proline  (cytosol)
   Genes: WP_039004377.1

20. Proline dehydrogenase, EC 1.5.99.8
   Flavin adenine dinucleotide oxidized + L-Proline => 1-Pyrroline-5-carboxylate + Flavin adenine dinucleotide reduced + H+  (cytosol)
   Genes: WP_039004635.1

21. Gamma-hydroxybutyrate dehydrogenase (NADH), EC 1.1.1.61
   H+ + Nicotinamide adenine dinucleotide - reduced + Succinic semialdehyde <=> Gamma-hydroxybutyrate + Nicotinamide adenine dinucleotide  (cytosol)
   Genes: WP_039000316.1

22. Succinate-semialdehyde dehydrogenase (NAD), EC 1.2.1.24
   H2O + Nicotinamide adenine dinucleotide + Succinic semialdehyde => 2 H+ + Nicotinamide adenine dinucleotide - reduced + Succinate  (cytosol)
   Genes: WP_038999970.1 or WP_039000316.1 or WP_039001603.1 or WP_039002652.1

23. Succinate-semialdehyde dehydrogenase (NADP), EC 1.2.1.79
   H2O + Nicotinamide adenine dinucleotide phosphate + Succinic semialdehyde => 2 H+ + Nicotinamide adenine dinucleotide phosphate - reduced + Succinate  (cytosol)
   Genes: WP_038999970.1 or WP_039001603.1 or WP_039002652.1 or WP_039002974.1

24. Ornithine cyclodeaminase, EC 4.3.1.12
   Ornithine => Ammonium + L-Proline  (cytosol)
   Genes: WP_039000792.1 or WP_039002413.1 or WP_039003596.1

25. Ornithine Decarboxylase, EC 4.1.1.17
   H+ + Ornithine => CO2 + Putrescine  (cytosol)
   Genes: WP_039004608.1

26. Ornithine transaminase, EC 2.6.1.13
   2-Oxoglutarate + Ornithine => L-Glutamate + L-Glutamate 5-semialdehyde  (cytosol)
   Genes: WP_039002653.1 or WP_039002727.1

27. Aminopeptidase (pro-gly)
   H2O + L-Prolinylglycine => Glycine + L-Proline  (cytosol)
   Genes: WP_039000601.1 or WP_039001349.1 or WP_039002403.1

28. Arginine decarboxylase, EC 4.1.1.19
   L-Arginine + H+ => Agmatine + CO2  (periplasm)
   Genes: WP_039002943.1

29. Carbamoyl-phosphate synthase (glutamine-hydrolysing), EC 6.3.5.5
   2 ATP + L-Glutamine + H2O + Bicarbonate => 2 ADP + Carbamoyl phosphate + L-Glutamate + 2 H+ + Phosphate  (cytosol)
   Genes: WP_039002564.1

Subsystem: Arginine and proline metabolism